FAD biosynthesis in Arabidopsis lyrata subsp. lyrata

Class: Cofactor biosynthesis. Proteins placed by automatic annotation (unreviewed entries).

Other members. Genes: ARALYDRAFT_487667 (D7M1B1), ARALYDRAFT_489194 (D7M1Q7)
